Protein sumoylation in Fusarium mexicanum

Class: Protein modification. Proteins placed by automatic annotation (unreviewed entries).

Other members. Genes: FMEXI_13395 (A0A8H5I5H5), FMEXI_12034 (A0A8H5IBB3), FMEXI_9068 (A0A8H5IM63)
